Organism: Homo sapiens
Modification: phosphorylation
Evidence: text mining, prediction, high-throughput screens or automatic expansion of pathway diagrams; not curated as such by hand; the effect may be indirect

Proteins and sites reported downstream:
TP53: Ser15 [REACH; PMID 23864022]

Upstream protein: HACE1
Protein name: E3 ubiquitin-protein ligase HACE1